A KEGG organism pathway
Organism: Butyricimonas faecihominis (Prokaryotes > Bacteria > Bacteroidota > Butyricimonas)
Projected from a reference pathway through KEGG orthologs, so not all of it need apply to this organism.

## Reactions
- sn-Glycerol 3-phosphate <=> Glycerone phosphate. sn-Glycerol 3-phosphate + NAD+ <=> Glycerone phosphate + NADH + H+ (R00842, EC 1.1.1.94). Catalysed by glycerol-3-phosphate dehydrogenase (NAD(P)+): F1611_01650.
- sn-Glycerol 3-phosphate <=> Glycerone phosphate. sn-Glycerol 3-phosphate + NADP+ <=> Glycerone phosphate + NADPH + H+ (R00844, EC 1.1.1.94). Catalysed by glycerol-3-phosphate dehydrogenase (NAD(P)+): F1611_01650.
- sn-Glycerol 3-phosphate <=> Glycerone phosphate. sn-Glycerol 3-phosphate + FAD <=> Glycerone phosphate + FADH2 (R00848, EC 1.1.5.3). Catalysed by glycerol-3-phosphate dehydrogenase: F1611_19100; glycerol-3-phosphate dehydrogenase subunit B: glpB (F1611_11375); glycerol-3-phosphate dehydrogenase subunit C: glpC (F1611_11370).

## Other genes on the map
- glpA (F1611_11380): anaerobic glycerol-3-phosphate dehydrogenase subunit

Name of this pathway: Glycerophospholipid metabolism - Butyricimonas faecihominis
KEGG pathway bfh00564
Class: Metabolism > Lipid metabolism

## Modules complete in this genome
- Phosphatidylethanolamine (PE) biosynthesis, PA => PS => PE (M00093)
